Exchange and demand reactions in Saccharomyces cerevisiae S288C
Subsystem of mitoYeastGEM (mitoYeast-GEM), a genome-scale metabolic model of Saccharomyces cerevisiae S288C. It holds 247 reactions.

Boundary reactions, extracellular, leaves the system: (1->3)-beta-D-glucan; (R)-carnitine; (R)-lactate; (R)-mevalonate; (R)-pantothenate; (R,R)-2,3-butanediol; (S)-3-methyl-2-oxopentanoate; (S)-lactate; (S)-malate; 1-(sn-glycero-3-phospho)-1D-myo-inositol; 1-acylglycerophosphocholine; 2'-deoxyadenosine; 2'-deoxyguanosine; 2'-deoxyinosine; 2'-deoxyuridine; 2-isopropylmalate; 2-methylbutanal; 2-methylbutanol; 2-methylbutyl acetate; 2-oxoglutarate; 2-phenylethanol; 3-methylbutanal; 4-aminobenzoate; 5-aminolevulinate; 5-formyltetrahydrofolic acid; 7,8-diaminononanoate; 8-amino-7-oxononanoate; 9H-xanthine; acetaldehyde; acetate; adenine; adenosine 3',5'-bismonophosphate; adenosine; allantoate; allantoin; trehalose; alpha-D-glucosamine 6-phosphate; carbon dioxide; choline; citrate; cytidine; cytosine; D-arabinose; D-fructose; D-galactose; D-galacturonate; D-glucitol; D-mannose; D-ribose; D-xylose; decanoate; deoxycytidine; dTTP; episterol; ergosterol; ethanol; ethanolamine; ethyl acetate; fecosterol; FMN; folate; formate; fumarate; gamma-aminobutyrate; glutathione disulfide; glutathione; glycerol; L-glycine; glycolaldehyde; glyoxylate; guanine; guanosine; hexadecanal; hypoxanthine; indol-3-ylacetaldehyde; inosine; isoamyl acetate; isoamylol; isobutanol; isobutyl acetate; isobutyraldehyde; L-alanine; L-arabinitol; L-arabinose; L-arginine; L-asparagine; L-aspartate; L-cysteine; L-glucitol; L-glutamate; L-glutamine; L-histidine; L-homoserine; L-isoleucine; L-leucine; L-lysine; L-methionine; L-phenylalanine; L-proline; L-serine; L-sorbose; L-threonine; L-tryptophan; L-tyrosine; L-valine; lanosterol; laurate; maltose; myo-inositol; N,N'-diformyldityrosine; nicotinate; NMN; octanoate; ornithine; oxaloacetate; palmitate; palmitoleate; pectin; phenethyl acetate; phenylacetaldehyde; putrescine; pyridoxine; pyruvate; riboflavin; S-adenosyl-L-methionine; S-methyl-L-methionine; sn-glycero-3-phosphocholine; spermidine; spermine; stearate; succinate; sucrose; sulphite; taurine; TDP; thiamine; TMP; thymidine; tryptophol; uracil; urea; uridine; xanthosine; xylitol; zymosterol; 14-demethyllanosterol; ergosta-5,7,22,24(28)-tetraen-3beta-ol; butyrate; hexanoate; oleate.

Boundary reactions, extracellular, leaves the system: myristate; raffinose; melibiose; cysteamine; methanol; Ala-Gly; 3-oxalomalate(3-); 6-O-alpha-D-glucopyranosyl-D-fructofuranose; 5-dehydro-D-gluconate; D-tagatose; turanose; D-glucose 6-phosphate; alpha-maltotriose; D-glucose 1-phosphate; methyl alpha-D-glucopyranoside; D-Glucosamine; glycerone; Ala-Gln; Ala-Leu; Gly-Gln; Ala-His; Gly-Asn; Ala-Glu; Gly-Met; Ala-Asp; Gly-Glu; Ala-Thr; Met-Ala; L-citrulline; 2-aminobutanoate; choline phosphate; glycerol 1-phosphate; 2-phospho-D-glyceric acid; GMP; 3-phospho-serine; O-phosphonatooxy-D-serine(2-); diphosphate; triphosphate; phosphoenolpyruvate; N(omega)-phospho-L-arginine; carbamoyl phosphate; O-phosphoethanolamine; cysteamine S-phosphate; guanosine 2'-monophosphate; glycerol 2-phosphate(2-); 3'-GMP; 2-phosphoglycolate; 6-phospho-D-gluconate; D-mannose 6-phosphate; 2',3'-cyclic GMP; O(4)-phospho-L-tyrosine; O-phospho-L-threonine; 3-phosphonato-D-glycerate(3-); adenosine 2'-phosphate; 3'-AMP; 2',3'-cyclic AMP; D-mannose 1-phosphate; AMP; N(alpha)-acetyl-L-methionine; L-Methionine S-oxide; 3-sulfino-L-alanine; N-acetyl-L-cysteine; L-cysteate; 2-hydroxyethane-1-sulfonate; acetoacetate; N-acetyl-L-glutamate; UMP; CMP; thymidine 5'-monophosphate; thymidine 3'-monophosphate; cytidine 2'-phosphate; uridine 2'-phosphate; 3'-UMP; 2',3'-cyclic CMP; 2',3'-cyclic UMP.

Boundary reactions, extracellular, both ways: ammonium; biotin; D-glucose; H+; iron(2+); oxygen; phosphate; potassium; sodium; sulphate; H2O; chloride; Cu2(+); Mn(2+); Zn(2+); Mg(2+); Ca(2+).

Boundary reactions, extracellular, closed by default: bicarbonate.

Boundary reactions, cytoplasm, leaves the system: biomass.

Boundary reactions, cytoplasm, closed by default: lipid backbone; lipid chain.

Boundary reactions, mitochondrion, leaves the system: 5'-Deoxyadenosine.